Organism: Endocarpon pusillum Z07020. Proteins placed by automatic annotation (unreviewed entries).

Sub-pathway: 5-amino-1-(5-phospho-D-ribosyl)imidazole from N(2)-formyl-N(1)-(5-phospho-D-ribosyl)glycinamide
Step 1 of 2: phosphoribosylformylglycinamidine synthase (EC 6.3.5.3). Genes: EPUS_07620 (U1HJF2)
  N(2)-formyl-N(1)-(5-phospho-beta-D-ribosyl)glycinamide + L-glutamine + ATP + H2O = 2-formamido-N(1)-(5-O-phospho-beta-D-ribosyl)acetamidine + L-glutamate + ADP + phosphate + H(+) [RHEA:17129]
Step 2 of 2: phosphoribosylformylglycinamidine cyclo-ligase (EC 6.3.3.1). Genes: EPUS_05549 (U1HWQ3)
  2-formamido-N(1)-(5-O-phospho-beta-D-ribosyl)acetamidine + ATP = 5-amino-1-(5-phospho-beta-D-ribosyl)imidazole + ADP + phosphate + H(+) [RHEA:23032]

Sub-pathway: 5-amino-1-(5-phospho-D-ribosyl)imidazole-4-carboxylate from 5-amino-1-(5-phospho-D-ribosyl)imidazole (carboxylase route)
Step 1 of 1: phosphoribosylaminoimidazole carboxylase (EC 4.1.1.21). Genes: EPUS_04274 (U1HU70)
  5-amino-1-(5-phospho-D-ribosyl)imidazole-4-carboxylate + H(+) = 5-amino-1-(5-phospho-beta-D-ribosyl)imidazole + CO2 [RHEA:10792]

Sub-pathway: 5-amino-1-(5-phospho-D-ribosyl)imidazole-4-carboxamide from 5-amino-1-(5-phospho-D-ribosyl)imidazole-4-carboxylate
Step 2 of 2: adenylosuccinate lyase (EC 4.3.2.2). Genes: EPUS_08135 (U1G9C5)
  (2S)-2-[5-amino-1-(5-phospho-beta-D-ribosyl)imidazole-4-carboxamido]succinate = 5-amino-1-(5-phospho-beta-D-ribosyl)imidazole-4-carboxamide + fumarate [RHEA:23920]
  N(6)-(1,2-dicarboxyethyl)-AMP = fumarate + AMP [RHEA:16853]

Sub-pathway: IMP from 5-formamido-1-(5-phospho-D-ribosyl)imidazole-4-carboxamide
Step 1 of 1: IMP cyclohydrolase (EC 3.5.4.10); phosphoribosylaminoimidazolecarboxamide formyltransferase (EC 2.1.2.3). Genes: EPUS_09236 (U1HU66)
  IMP + H2O = 5-formamido-1-(5-phospho-D-ribosyl)imidazole-4-carboxamide [RHEA:18445]
  (6R)-10-formyltetrahydrofolate + 5-amino-1-(5-phospho-beta-D-ribosyl)imidazole-4-carboxamide = 5-formamido-1-(5-phospho-D-ribosyl)imidazole-4-carboxamide + (6S)-5,6,7,8-tetrahydrofolate [RHEA:22192]

Sub-pathway: N(1)-(5-phospho-D-ribosyl)glycinamide from 5-phospho-alpha-D-ribose 1-diphosphate
Step 1 of 2: amidophosphoribosyltransferase (EC 2.4.2.14). Genes: EPUS_05270 (U1HH77)
  5-phospho-beta-D-ribosylamine + L-glutamate + diphosphate = 5-phospho-alpha-D-ribose 1-diphosphate + L-glutamine + H2O [RHEA:14905]

Not placed at a step:
Other members. Genes: EPUS_07842 (U1GBK8)

Pathway: IMP biosynthesis via de novo pathway (purine metabolism) in Endocarpon pusillum Z07020.
